Organism: Vandammella animalimorsus. Proteins placed by automatic annotation (unreviewed entries).

Sub-pathway: CDP-diacylglycerol from sn-glycerol 3-phosphate
Step 3 of 3: phosphatidate cytidylyltransferase (EC 2.7.7.41). Genes: CK625_06950 (A0A2A2AHP7)
  a 1,2-diacyl-sn-glycero-3-phosphate + CTP + H(+) = a CDP-1,2-diacyl-sn-glycerol + diphosphate [RHEA:16229]

Pathway: CDP-diacylglycerol biosynthesis (phospholipid metabolism) in Vandammella animalimorsus.
